Alpha-ribazole biosynthesis in Prauserella marina

Class: Nucleoside biosynthesis. Proteins placed by automatic annotation (unreviewed entries).

Sub-pathway: alpha-ribazole from 5,6-dimethylbenzimidazole
Step 1 of 2: nicotinate-nucleotide--dimethylbenzimidazole phosphoribosyltransferase (EC 2.4.2.21). Genes: SAMN05421630_102234 (A0A222VLB1), SAMN05421630_102508 (A0A222VLT9)
  5,6-dimethylbenzimidazole + nicotinate beta-D-ribonucleotide = alpha-ribazole 5'-phosphate + nicotinate + H(+) [RHEA:11196]
